Valine, leucine, and isoleucine metabolism in Trichodesmium erythraeum IMS101
Subsystem of EMBL GEMs Trichodesmium erythraeum IMS101, a genome-scale metabolic model of Trichodesmium erythraeum IMS101. It holds 15 reactions and 9 genes.
The model file names no subsystems; reactions are grouped by the subsystem or pathway that their identifiers have in BiGG, VMH, KEGG or MetaCyc, so a group may be only a fragment of its pathway.

1. Dihydroxy-acid dehydratase (2,3-dihydroxy-3-methylbutanoate), EC 4.2.1.9
   (R)-2,3-Dihydroxy-3-methylbutanoate => 3-Methyl-2-oxobutanoate + H2O  (cytosol)
   Genes: WP_011609947.1

2. 2-isopropylmalate synthase, EC 2.3.3.13
   3-Methyl-2-oxobutanoate + Acetyl-CoA + H2O => 3-Carboxy-3-hydroxy-4-methylpentanoate + CoA + H+  (cytosol)
   Genes: WP_011610162.1 or WP_011611850.1 or WP_011613140.1

3. 2-isopropylmalate hydratase, EC 4.2.1.33
   2-Isopropylmaleate + H2O <=> 3-Carboxy-3-hydroxy-4-methylpentanoate  (cytosol)

4. Valine transaminase, EC 2.6.1.6
   2-Oxoglutarate + L-Valine <=> 3-Methyl-2-oxobutanoate + L-Glutamate  (cytosol)
   Genes: WP_011610681.1 or WP_011613432.1

5. Valine-pyruvate aminotransferase, EC 2.6.1.66
   3-Methyl-2-oxobutanoate + L-Alanine => Pyruvate + L-Valine  (cytosol)
   Genes: WP_044137761.1

6. 2-aceto-2-hydroxybutanoate synthase, EC 2.2.1.6
   2-Oxobutanoate + H+ + Pyruvate => (S)-2-Aceto-2-hydroxybutanoate + CO2  (cytosol)

7. Ketol-acid reductoisomerase (2-Acetolactate), EC 1.1.1.86
   (S)-2-Aceto-2-hydroxybutanoate + H+ + NADPH <=> (R)-2,3-Dihydroxy-3-methylpentanoate + NADP+  (cytosol)
   Genes: WP_011613653.1

8. Dihydroxy-acid dehydratase (2,3-dihydroxy-3-methylpentanoate), EC 4.2.1.9
   (R)-2,3-Dihydroxy-3-methylpentanoate => (S)-3-Methyl-2-oxopentanoate + H2O  (cytosol)
   Genes: WP_011609947.1

9. Isoleucine transaminase, EC 2.6.1.42
   2-Oxoglutarate + L-Isoleucine <=> (S)-3-Methyl-2-oxopentanoate + L-Glutamate  (cytosol)
   Genes: WP_011610681.1

10. Leucine transaminase, EC 2.6.1.67
   2-Oxoglutarate + L-Leucine <=> 4-Methyl-2-oxopentanoate + L-Glutamate  (cytosol)
   Genes: WP_011610681.1 or WP_011613432.1

11. Acetolactate synthase, EC 2.2.1.6
   H+ + 2 Pyruvate => (S)-2-Acetolactate + CO2  (cytosol)

12. Ketol-acid reductoisomerase (2,3-dihydroxy-3-methylbutanoate), EC 1.1.1.86
   (R)-2,3-Dihydroxy-3-methylbutanoate + NADP+ <=> (S)-2-Acetolactate + H+ + NADPH  (cytosol)
   Genes: WP_011613653.1

13. 3-isopropylmalate dehydrogenase, EC 1.1.1.85
   3-Carboxy-2-hydroxy-4-methylpentanoate + NAD+ => 3-Carboxy-4-methyl-2-oxopentanoate + H+ + NADH  (cytosol)
   Genes: WP_011613717.1

14. 2-Oxo-4-methyl-3-carboxypentanoate decarboxylation, EC 1.1.1.85
   3-Carboxy-4-methyl-2-oxopentanoate + H+ => 4-Methyl-2-oxopentanoate + CO2  (cytosol)
   Genes: none (spontaneous)

15. 3-isopropylmalate dehydratase, EC 4.2.1.33
   3-Carboxy-2-hydroxy-4-methylpentanoate <=> 2-Isopropylmaleate + H2O  (cytosol)